Organism: Sinorhizobium medicae WSM419. Proteins placed by automatic annotation (unreviewed entries).

Sub-pathway: sn-glycerol 3-phosphate from glycerol
Step 1 of 1: glycerol kinase (EC 2.7.1.30). Genes: glpK (Smed_4501, A6UI21)
  glycerol + ATP = sn-glycerol 3-phosphate + ADP + H(+) [RHEA:21644]

Pathway: glycerol degradation via glycerol kinase pathway (polyol metabolism) in Sinorhizobium medicae WSM419.
